Organism: Rattus norvegicus (translated from human by orthology)

Regulation collected from pathway and interaction resources:
- A6IUV5 acts on [this gene product] [CellPhoneDB, DIP, HINT, HPMR, HPRD, IntAct, Lit-BM-17, Ramilowski2015, Wojtowicz2020; PMID 18040044, 18378892, 33654081, 35256819, 10037686, 10074428]
- A0A0G2JSI8 regulates transcription of [this gene product] [HTRIdb; PMID 20610535]
- E2f4 regulates transcription of [this gene product] [HTRIdb; PMID 17531812]
- Binding partners, no direction known: [this gene product] [DIP, HINT, IntAct, Lit-BM-17; PMID 18040044, 18378892, 33654081, 35256819]

Target: Tnfsf18
Identifier: D4A3I1